Organism: Schrenkiella parvula
Source: MapMan bin assignment (PLAZA 5.0)

Plus-end-tracking protein (3):
Sp2g25680, Sp5g14240, Sp2g29390

Kinesin-12-regulating protein kinase (1):
Sp1g37070

Protein kinase (1):
Sp6g25640

Motor protein (1):
Sp7g12360

Protein (1):
Sp6g13840

Protein (2):
Sp6g17160, Sp7g24740

Integrity regulator (3):
Sp5g17250, Sp3g15530, Sp3g17150

MapMan bin: Cell cycle organisation > cytokinesis > phragmoplast microtubule organization
Identifier: 13.4.3
Parent bin: Cell cycle organisation > cytokinesis
Child terms with annotated genes: Cell cycle organisation > cytokinesis > phragmoplast microtubule organization > microtubule plus-end-tracking protein (EB1) (3); Cell cycle organisation > cytokinesis > phragmoplast microtubule organization > Kinesin-12-regulating protein kinase (TIO) (1); Cell cycle organisation > cytokinesis > phragmoplast microtubule organization > protein kinase (RUK) (1); Cell cycle organisation > cytokinesis > phragmoplast microtubule organization > microtubule-based motor protein (Kinesin-10) (1); Cell cycle organisation > cytokinesis > phragmoplast microtubule organization > microtubule-associated protein (MAP65-3) (1); Cell cycle organisation > cytokinesis > phragmoplast microtubule organization > microtubule-associated protein (MAP65-2) (2); Cell cycle organisation > cytokinesis > phragmoplast microtubule organization > phragmoplast integrity regulator (Kinesin-12) (3)
